A KEGG organism pathway
Organism: Burkholderia aenigmatica (Prokaryotes > Bacteria > Betaproteobacteria > Burkholderia)
Derived from the reference map by orthology, which does not show that the pathway is active here.

Reaction sequence 1
1) Catechol => 2-Hydroxymuconate semialdehyde. Catechol + Oxygen <=> 2-Hydroxymuconate semialdehyde (R00816, EC 1.13.11.2). Catalysed by catechol 2,3-dioxygenase: L3V59_30380, L3V59_23105.
2) 2-Hydroxymuconate semialdehyde => 2-Hydroxymuconate. 2-Hydroxymuconate semialdehyde + NAD+ + H2O <=> 2-Hydroxymuconate + NADH + H+ (R02762, EC 1.2.1.85). Catalysed by aminomuconate-semialdehyde/2-hydroxymuconate-6-semialdehyde dehydrogenase: L3V59_30390.
3) 2-Hydroxymuconate <=> gamma-Oxalocrotonate (R03966, EC 5.3.2.6). Catalysed by 4-oxalocrotonate tautomerase: L3V59_30415, L3V59_34210, L3V59_23350, L3V59_32925.
4) gamma-Oxalocrotonate => 2-Hydroxy-2,4-pentadienoate. gamma-Oxalocrotonate <=> 2-Hydroxy-2,4-pentadienoate + CO2 (R02602, EC 4.1.1.77). Catalysed by 2-oxo-3-hexenedioate decarboxylase: dmpH (L3V59_30410).
Alternative to steps 2-4: 2-Hydroxymuconate semialdehyde => 2-Hydroxy-2,4-pentadienoate. 2-Hydroxy-2,4-pentadienoate + Formate <=> 2-Hydroxymuconate semialdehyde + H2O (R02604, EC 3.7.1.9). Catalysed by 2-hydroxymuconate-semialdehyde hydrolase: L3V59_30420, L3V59_23100.
5) 2-Hydroxy-2,4-pentadienoate => 4-Hydroxy-2-oxopentanoate. 2-Hydroxy-2,4-pentadienoate + H2O <=> 4-Hydroxy-2-oxopentanoate (R02601, EC 4.2.1.80). Catalysed by 2-keto-4-pentenoate hydratase: L3V59_37695, L3V59_23085, mhpD (L3V59_23185); 2-oxopent-4-enoate/cis-2-oxohex-4-enoate hydratase: dmpE (L3V59_30395), dmpE (L3V59_21740).
6) 4-Hydroxy-2-oxopentanoate => Pyruvate + Acetaldehyde. Acetaldehyde + Pyruvate <=> 4-Hydroxy-2-oxopentanoate (R00750, EC 4.1.3.39). Catalysed by 4-hydroxy 2-oxovalerate aldolase: dmpG (L3V59_37685), dmpG (L3V59_23075), dmpG (L3V59_23175); 4-hydroxy-2-oxovalerate/4-hydroxy-2-oxohexanoate aldolase: dmpG (L3V59_30405), dmpG (L3V59_21750).
7) Acetaldehyde <=> Acetyl-CoA. Acetaldehyde + CoA + NAD+ <=> Acetyl-CoA + NADH + H+ (R00228, EC 1.2.1.10). Catalysed by acetaldehyde dehydrogenase: L3V59_37690, L3V59_23080, L3V59_23180; acetaldehyde/propanal dehydrogenase: L3V59_30400, L3V59_21745.
8) New starting compound: 4-Methylcatechol => 2-Hydroxy-5-methyl-cis,cis-muconic semialdehyde. 4-Methylcatechol + Oxygen <=> 2-Hydroxy-5-methyl-cis,cis-muconic semialdehyde (R05295, EC 1.13.11.2). Catalysed by catechol 2,3-dioxygenase: L3V59_30380, L3V59_23105.
9) 2-Hydroxy-5-methyl-cis,cis-muconic semialdehyde => 2-Hydroxy-5-methyl-cis,cis-muconate. 2-Hydroxy-5-methyl-cis,cis-muconic semialdehyde + NAD+ + H2O <=> 2-Hydroxy-5-methyl-cis,cis-muconate + NADH + H+ (R05353, EC 1.2.1.85). Catalysed by aminomuconate-semialdehyde/2-hydroxymuconate-6-semialdehyde dehydrogenase: L3V59_30390.
10) 2-Hydroxy-5-methyl-cis,cis-muconate <=> 2-Oxo-5-methyl-cis-muconate (R05389, EC 5.3.2.6). Catalysed by 4-oxalocrotonate tautomerase: L3V59_30415, L3V59_34210, L3V59_23350, L3V59_32925.
11) 2-Oxo-5-methyl-cis-muconate => 2-Hydroxy-cis-hex-2,4-dienoate. 2-Oxo-5-methyl-cis-muconate <=> 2-Hydroxy-cis-hex-2,4-dienoate + CO2 (R05374, EC 4.1.1.77). Catalysed by 2-oxo-3-hexenedioate decarboxylase: dmpH.
Alternative to steps 9-11: 2-Hydroxy-5-methyl-cis,cis-muconic semialdehyde => 2-Hydroxy-cis-hex-2,4-dienoate. 2-Hydroxy-5-methyl-cis,cis-muconic semialdehyde + H2O <=> Formate + 2-Hydroxy-cis-hex-2,4-dienoate (R05865, EC 3.7.1.9). Catalysed by 2-hydroxymuconate-semialdehyde hydrolase: L3V59_30420, L3V59_23100.
12) 2-Hydroxy-cis-hex-2,4-dienoate => 4-Hydroxy-2-oxohexanoic acid. 2-Hydroxy-cis-hex-2,4-dienoate + H2O <=> 4-Hydroxy-2-oxohexanoic acid (R05864, EC 4.2.1.132). Catalysed by 2-oxopent-4-enoate/cis-2-oxohex-4-enoate hydratase: dmpE.
13) 4-Hydroxy-2-oxohexanoic acid => Pyruvate + Propanal. Propanal + Pyruvate <=> 4-Hydroxy-2-oxohexanoic acid (R05298, EC 4.1.3.43). Catalysed by 4-hydroxy-2-oxovalerate/4-hydroxy-2-oxohexanoate aldolase: dmpG.
14) Propanal => Propanoyl-CoA. Propanal + NAD+ + CoA <=> Propanoyl-CoA + NADH + H+ (R09097, EC 1.2.1.87). Catalysed by acetaldehyde/propanal dehydrogenase: L3V59_30400, L3V59_21745.

Reaction sequence 2
1) Catechol => cis,cis-Muconate. Catechol + Oxygen <=> cis,cis-Muconate (R00817, EC 1.13.11.1). Catalysed by catechol 1,2-dioxygenase: catA (L3V59_33820), catA (L3V59_35285).
2) cis,cis-Muconate <=> (S)-5-Oxo-2,5-dihydrofuran-2-acetate (R06989, EC 5.5.1.1). Catalysed by muconate cycloisomerase: L3V59_33825, L3V59_35290.
3) (S)-5-Oxo-2,5-dihydrofuran-2-acetate <=> 2-Oxo-2,3-dihydrofuran-5-acetate (R06990, EC 5.3.3.4). Catalysed by muconolactone D-isomerase: catC (L3V59_33815).
4) 2-Oxo-2,3-dihydrofuran-5-acetate => 3-Oxoadipate. 2-Oxo-2,3-dihydrofuran-5-acetate + H2O <=> 3-Oxoadipate (R02991, EC 3.1.1.24). Catalysed by 3-oxoadipate enol-lactonase: pcaD (L3V59_29635).

Reaction sequence 3
1) Benzene => Phenol. Benzene + Oxygen + NADH + H+ <=> Phenol + NAD+ + H2O (R10042, EC 1.14.13.244). Catalysed by phenol/toluene 2-monooxygenase (NADH) P3/A3: L3V59_30360; phenol/toluene 2-monooxygenase (NADH) P1/A1: L3V59_30350; phenol/toluene 2-monooxygenase (NADH) P2/A2: L3V59_30355; phenol/toluene 2-monooxygenase (NADH) P4/A4: L3V59_30365; phenol/toluene 2-monooxygenase (NADH) P5/A5: L3V59_30370; phenol/toluene 2-monooxygenase (NADH) P0/A0: L3V59_30345.
2) Phenol => Catechol. Phenol + Oxygen + NADH + H+ <=> Catechol + NAD+ + H2O (R10043, EC 1.14.13.244). Catalysed by phenol/toluene 2-monooxygenase (NADH) P3/A3: L3V59_30360; phenol/toluene 2-monooxygenase (NADH) P1/A1: L3V59_30350; phenol/toluene 2-monooxygenase (NADH) P2/A2: L3V59_30355; phenol/toluene 2-monooxygenase (NADH) P4/A4: L3V59_30365; phenol/toluene 2-monooxygenase (NADH) P5/A5: L3V59_30370; phenol/toluene 2-monooxygenase (NADH) P0/A0: L3V59_30345.

Further reactions
Cyclohexane-1-carboxylate => trans-4-Hydroxycyclohexanecarboxylate. Cyclohexane-1-carboxylate + 2 Reduced ferredoxin + Oxygen + 2 H+ <=> trans-4-Hydroxycyclohexanecarboxylate + 2 Oxidized ferredoxin + H2O (R13327, EC 1.14.15.40). Catalysed by 3-phenylpropionate/trans-cinnamate dioxygenase ferredoxin reductase component: L3V59_15420, L3V59_23470; ferredoxin, 2Fe-2S: fdx (L3V59_12145).
Benzene-1,2,4-triol => 3-Hydroxy-cis,cis-muconate. Benzene-1,2,4-triol + Oxygen <=> 3-Hydroxy-cis,cis-muconate (R04061, EC 1.13.11.37). Catalysed by hydroxyquinol 1,2-dioxygenase: L3V59_07260, L3V59_31570.
2-Maleylacetate => 3-Oxoadipate. 3-Oxoadipate + NAD+ <=> 2-Maleylacetate + NADH + H+ (R02988, EC 1.3.1.32). Catalysed by maleylacetate reductase: L3V59_31565, L3V59_07250.
3-Oxoadipate => 3-Oxoadipyl-CoA. Succinyl-CoA + 3-Oxoadipate <=> Succinate + 3-Oxoadipyl-CoA (R02990, EC 2.8.3.6). Catalysed by 3-oxoadipate CoA-transferase, alpha subunit: L3V59_29620; 3-oxoadipate CoA-transferase, beta subunit: L3V59_29625.
3-Oxoadipyl-CoA => Succinyl-CoA + Acetyl-CoA. Succinyl-CoA + Acetyl-CoA <=> CoA + 3-Oxoadipyl-CoA (R00829, EC 2.3.1.16, 2.3.1.174). Catalysed by acetyl-CoA acyltransferase: L3V59_15610; 3-oxoadipyl-CoA thiolase: pcaF (L3V59_02500), pcaF (L3V59_27905).
2-Maleylacetate => 3-Oxoadipate. 3-Oxoadipate + NADP+ <=> 2-Maleylacetate + NADPH + H+ (R02989, EC 1.3.1.32). Catalysed by maleylacetate reductase: L3V59_31565, L3V59_07250.
3,4-Dihydroxybenzoate => 3-Carboxy-cis,cis-muconate. 3,4-Dihydroxybenzoate + Oxygen <=> 3-Carboxy-cis,cis-muconate (R01631, EC 1.13.11.3). Catalysed by protocatechuate 3,4-dioxygenase, alpha subunit: pcaG (L3V59_19490); protocatechuate 3,4-dioxygenase, beta subunit: pcaH (L3V59_19495).
3-Carboxy-cis,cis-muconate => 2-Carboxy-2,5-dihydro-5-oxofuran-2-acetate. 2-Carboxy-2,5-dihydro-5-oxofuran-2-acetate <=> 3-Carboxy-cis,cis-muconate (R03307, EC 5.5.1.2). Catalysed by 3-carboxy-cis,cis-muconate cycloisomerase: L3V59_29630.
2-Carboxy-2,5-dihydro-5-oxofuran-2-acetate <=> 2-Oxo-2,3-dihydrofuran-5-acetate. 2-Carboxy-2,5-dihydro-5-oxofuran-2-acetate <=> 2-Oxo-2,3-dihydrofuran-5-acetate + CO2 (R03470, EC 4.1.1.44). Catalysed by 4-carboxymuconolactone decarboxylase: L3V59_33155, L3V59_36455, L3V59_10450, L3V59_19050, L3V59_26440, pcaC (L3V59_29640).
Parapyruvate => Pyruvate. Parapyruvate <=> 2 Pyruvate (R00008, EC 4.1.3.17). Catalysed by 4-hydroxy-4-methyl-2-oxoglutarate aldolase: L3V59_39055.
4-Hydroxybenzoate <=> 3,4-Dihydroxybenzoate. 4-Hydroxybenzoate + Oxygen + NADPH + H+ <=> 3,4-Dihydroxybenzoate + NADP+ + H2O (R01298, EC 1.14.13.2). Catalysed by p-hydroxybenzoate 3-monooxygenase: pobA (L3V59_29615).
3-Hydroxypimeloyl-CoA => 3-Oxopimeloyl-CoA. 3-Hydroxypimeloyl-CoA + NAD+ <=> 3-Oxopimeloyl-CoA + NADH + H+ (R05305, EC 1.1.1.35). Catalysed by 3-hydroxyacyl-CoA dehydrogenase: L3V59_10880, L3V59_15615, L3V59_16535.
3-Oxopimeloyl-CoA => Glutaryl-CoA. 3-Oxopimeloyl-CoA + CoA <=> Glutaryl-CoA + Acetyl-CoA (R05586, EC 2.3.1.16). Catalysed by acetyl-CoA acyltransferase: L3V59_15610.
Glutaryl-CoA => Crotonoyl-CoA. Glutaryl-CoA + Electron-transferring flavoprotein <=> Crotonoyl-CoA + Reduced electron-transferring flavoprotein + CO2 (R02488, EC 1.3.8.6). Catalysed by glutaryl-CoA dehydrogenase: L3V59_03975, L3V59_29790.
Crotonoyl-CoA => (S)-3-Hydroxybutanoyl-CoA. (S)-3-Hydroxybutanoyl-CoA <=> Crotonoyl-CoA + H2O (R03026, EC 4.2.1.17). Catalysed by enoyl-CoA hydratase: L3V59_02510.
(S)-3-Hydroxybutanoyl-CoA => Acetoacetyl-CoA. (S)-3-Hydroxybutanoyl-CoA + NADP+ <=> Acetoacetyl-CoA + NADPH + H+ (R01976, EC 1.1.1.157). Catalysed by 3-hydroxybutyryl-CoA dehydrogenase: L3V59_32975, L3V59_35560, L3V59_36390, L3V59_22435.
Acetoacetyl-CoA => Acetyl-CoA. 2 Acetyl-CoA <=> CoA + Acetoacetyl-CoA (R00238, EC 2.3.1.16, 2.3.1.9). Catalysed by acetyl-CoA C-acetyltransferase: L3V59_36395, L3V59_37560, L3V59_38050, L3V59_10180, L3V59_10870, L3V59_15880, L3V59_19870, L3V59_20825, L3V59_21810, L3V59_21840; acetyl-CoA acyltransferase: L3V59_15610.
2,3-Dihydroxybenzoate => 3-Carboxy-2-hydroxymuconate semialdehyde. 2,3-Dihydroxybenzoate + Oxygen <=> 3-Carboxy-2-hydroxymuconate semialdehyde (R01507, EC 1.13.11.14). Catalysed by 2,3-dihydroxy-p-cumate/2,3-dihydroxybenzoate 3,4-dioxygenase: L3V59_37725.
3-Carboxy-2-hydroxymuconate semialdehyde => 2-Hydroxymuconate semialdehyde. 2-Hydroxymuconate semialdehyde + CO2 <=> 3-Carboxy-2-hydroxymuconate semialdehyde (R02763, EC 4.1.1.-). Catalysed by HCOMODA/2-hydroxy-3-carboxy-muconic semialdehyde decarboxylase: L3V59_37710.
3-Hydroxybenzoate => 2,5-Dihydroxybenzoate. 3-Hydroxybenzoate + Oxygen + NADH + H+ <=> 2,5-Dihydroxybenzoate + NAD+ + H2O (R02589, EC 1.14.13.24). Catalysed by 3-hydroxybenzoate 6-monooxygenase: L3V59_19375.
4-Carboxy-4-hydroxy-2-oxoadipate <=> Oxaloacetate + Pyruvate (R00350, EC 4.1.3.17). Catalysed by 4-hydroxy-4-methyl-2-oxoglutarate aldolase: L3V59_39055.
3-Sulfocatechol => 2-Hydroxymuconate. 3-Sulfocatechol + Oxygen + H2O <=> 2-Hydroxymuconate + Sulfite (R07795, EC 1.13.11.2). Catalysed by catechol 2,3-dioxygenase: L3V59_30380, L3V59_23105.
Benzoate => (1R,6S)-1,6-Dihydroxycyclohexa-2,4-diene-1-carboxylate. Benzoate + NADH + H+ + Oxygen <=> (1R,6S)-1,6-Dihydroxycyclohexa-2,4-diene-1-carboxylate + NAD+ (R05621, EC 1.14.12.10). Catalysed by benzoate/toluate 1,2-dioxygenase subunit alpha: L3V59_35280; benzoate/toluate 1,2-dioxygenase subunit beta: benB (L3V59_35275); benzoate/toluate 1,2-dioxygenase reductase component: L3V59_35270.
(1R,6S)-1,6-Dihydroxycyclohexa-2,4-diene-1-carboxylate => Catechol. (1R,6S)-1,6-Dihydroxycyclohexa-2,4-diene-1-carboxylate + NAD+ <=> Catechol + NADH + CO2 + H+ (R00813, EC 1.3.1.25). Catalysed by dihydroxycyclohexadiene carboxylate dehydrogenase: L3V59_35265.
Benzoate => (1R,6S)-1,6-Dihydroxycyclohexa-2,4-diene-1-carboxylate. Benzoate + NADPH + H+ + Oxygen <=> (1R,6S)-1,6-Dihydroxycyclohexa-2,4-diene-1-carboxylate + NADP+ (R05622, EC 1.14.12.10). Catalysed by benzoate/toluate 1,2-dioxygenase subunit alpha: L3V59_35280; benzoate/toluate 1,2-dioxygenase subunit beta: benB; benzoate/toluate 1,2-dioxygenase reductase component: L3V59_35270.

This pathway is Benzoate degradation - Burkholderia aenigmatica.
KEGG pathway baen00362
Class: Metabolism > Xenobiotics biodegradation and metabolism

Modules complete in this genome
Benzene degradation, benzene => catechol (M00548)
Benzoate degradation, benzoate => catechol / methylbenzoate => methylcatechol (M00551)
Catechol ortho-cleavage, catechol => 3-oxoadipate (M00568)
Catechol meta-cleavage, catechol => acetyl-CoA / 4-methylcatechol => propanoyl-CoA (M00569)
